Glycerolipid metabolism - Campylobacter bilis
KEGG pathway cbii00561
Organism: Campylobacter bilis (Prokaryotes > Bacteria > Campylobacterota > Campylobacter)
Derived from the reference map by orthology, which does not show that the pathway is active here.
Class: Metabolism > Lipid metabolism

Reactions
* Acyl phosphate + sn-Glycerol 3-phosphate => 1-Acyl-sn-glycerol 3-phosphate. Acyl phosphate + sn-Glycerol 3-phosphate <=> 1-Acyl-sn-glycerol 3-phosphate + Orthophosphate (R12241, EC 2.3.1.275). Catalysed by acyl phosphate:glycerol-3-phosphate acyltransferase: plsY (ACEN41_01305).
* Glycerol <=> D-Glyceraldehyde. Glycerol + NADP+ <=> D-Glyceraldehyde + NADPH + H+ (R01041, EC 1.1.1.2). Catalysed by alcohol dehydrogenase (NADP+): ACEN41_06730.
* Acyl-[acyl-carrier protein] => Acyl phosphate. Acyl-[acyl-carrier protein] + Orthophosphate <=> Acyl phosphate + Acyl-carrier protein (R12240, EC 2.3.1.274). Catalysed by phosphate acyltransferase: plsX (ACEN41_01180).

Compounds on the reference map, across all species
UDP-glucose; Acyl-CoA; sn-Glycerol 3-phosphate; D-Glucose 1-phosphate; Glycerone phosphate; Glycerol; Fatty acid; Acyl-[acyl-carrier protein]; Glycerone; 3-Phospho-D-glycerate; D-Glycerate; Phosphatidate; Triacylglycerol; D-Glyceraldehyde; 2-Phospho-D-glycerate; 1,2-Diacyl-sn-glycerol; 1-Acyl-sn-glycerol 3-phosphate; 3-Hydroxypropanal; 1-Acylglycerol; Acyl phosphate; Propane-1,3-diol; 1,2-Diacyl-3-beta-D-galactosyl-sn-glycerol; 3-D-Glucosyl-1,2-diacylglycerol; 2-Acyl-3-O-(beta-D-galactosyl)-sn-glycerol; 1,2-Diacyl-3-[3-(alpha-D-N-acetylneuraminyl)-beta-D-galactosyl]-sn-glycerol; 3-beta-D-Galactosyl-sn-glycerol; Digalactosyl-diacylglycerol; Acyl1-monogalactosyl-diacylglycerol; Diglucosyldiacylglycerol; Glycerophosphoglycoglycerolipid; Lipoteichoic acid; 1,2-Diacyl-3-alpha-D-glucosyl-sn-glycerol; alpha-Kojibiosyldiacylglycerol; UDP-6-sulfoquinovose; Sulfoquinovosyldiacylglycerol; Glycerophosphoglycoglycerolipid; Lipoteichoic acid; 1,2-Diacyl-3-O-[beta-D-galactosyl-(1->6)-beta-D-galactosyl]-sn-glycerol

Related pathways
* Glycolysis / Gluconeogenesis; Glycerophospholipid metabolism
